MapMan bin: Photosynthesis > photophosphorylation > cytochrome b6/f complex > assembly > assembly factor (HCF164)
Species: Pisum sativum
Database: MapMan bin assignment (PLAZA 5.0)
Identifier: 1.1.2.9.5
Parent bin: Photosynthesis > photophosphorylation > cytochrome b6/f complex > assembly

Genes assigned to this bin (1):
- Psat2g163800
